# Vitamin B6 metabolism - Sinocyclocheilus anshuiensis
KEGG pathway sanh00750
Organism: Sinocyclocheilus anshuiensis (Eukaryotes > Animals > Fishes > Cypriniformes)
Projected from a reference pathway through KEGG orthologs, so not all of it need apply to this organism.
Class: Metabolism > Metabolism of cofactors and vitamins

## Reactions
- 2-Oxo-3-hydroxy-4-phosphobutanoate <=> O-Phospho-4-hydroxy-L-threonine. O-Phospho-4-hydroxy-L-threonine + 2-Oxoglutarate <=> 2-Oxo-3-hydroxy-4-phosphobutanoate + L-Glutamate (R05085, EC 2.6.1.52). Catalysed by phosphoserine aminotransferase: psat1 (107702920).
- Pyridoxine phosphate => Pyridoxal phosphate. Pyridoxine phosphate + Oxygen <=> Hydrogen peroxide + Pyridoxal phosphate (R00278, EC 1.4.3.5). Catalysed by pyridoxamine 5'-phosphate oxidase: pnpo (107675015), 107677888.
- Pyridoxal => Pyridoxal phosphate. ATP + Pyridoxal <=> ADP + Pyridoxal phosphate (R00174, EC 2.7.1.35). Catalysed by pyridoxine kinase: pdxkb (107676865), pdxka (107688661).
- Pyridoxal phosphate => Pyridoxal. Pyridoxal phosphate + H2O <=> Pyridoxal + Orthophosphate (R00173, EC 3.1.3.74). Catalysed by pyridoxal phosphatase: 107665796, 107704117; pyridoxal phosphate phosphatase PHOSPHO2: 107672657, phospho2 (107686792).
- Pyridoxal => 4-Pyridoxate. Pyridoxal + Oxygen + H2O <=> 4-Pyridoxate + Hydrogen peroxide (R01709, EC 1.2.3.1). Catalysed by aldehyde oxidase: 107653532, 107687882.
- Pyridoxine <=> Pyridoxal. Pyridoxine + Oxygen <=> Pyridoxal + Hydrogen peroxide (R01711, EC 1.4.3.5). Catalysed by pyridoxamine 5'-phosphate oxidase: pnpo, 107677888.
- Pyridoxine => Pyridoxine phosphate. ATP + Pyridoxine <=> ADP + Pyridoxine phosphate (R01909, EC 2.7.1.35). Catalysed by pyridoxine kinase: pdxkb, pdxka.
- Pyridoxine phosphate => Pyridoxine. Pyridoxine + Orthophosphate <=> Pyridoxine phosphate + H2O (R01911, EC 3.1.3.74). Catalysed by pyridoxal phosphatase: 107665796, 107704117; pyridoxal phosphate phosphatase PHOSPHO2: 107672657, phospho2.
- Pyridoxamine phosphate => Pyridoxal phosphate. Pyridoxamine phosphate + H2O + Oxygen <=> Pyridoxal phosphate + Ammonia + Hydrogen peroxide (R00277, EC 1.4.3.5). Catalysed by pyridoxamine 5'-phosphate oxidase: pnpo, 107677888.
- Pyridoxamine <=> Pyridoxal. Pyridoxamine + H2O + Oxygen <=> Pyridoxal + Ammonia + Hydrogen peroxide (R01710, EC 1.4.3.5). Catalysed by pyridoxamine 5'-phosphate oxidase: pnpo, 107677888.
- Pyridoxamine => Pyridoxamine phosphate. ATP + Pyridoxamine <=> ADP + Pyridoxamine phosphate (R02493, EC 2.7.1.35). Catalysed by pyridoxine kinase: pdxkb, pdxka.
- Pyridoxamine phosphate => Pyridoxamine. Pyridoxamine + Orthophosphate <=> Pyridoxamine phosphate + H2O (R02494, EC 3.1.3.74). Catalysed by pyridoxal phosphatase: 107665796, 107704117; pyridoxal phosphate phosphatase PHOSPHO2: 107672657, phospho2.
